MapMan bin: Amino acid metabolism > biosynthesis > shikimate family > tryptophan > anthranilate synthase heterodimer > subunit alpha
Species: Quercus lobata
Database: MapMan bin assignment (PLAZA 5.0)
Identifier: 4.1.5.3.1.1
Parent bin: Amino acid metabolism > biosynthesis > shikimate family > tryptophan > anthranilate synthase heterodimer

Genes assigned to this bin (3):
- ASA1 (anthranilate synthase alpha subunit 1)
- QL01p037693
- QL03p000003
